A KEGG organism pathway
Organism: Streptomyces kordofanensis (Prokaryotes > Bacteria > Actinomycetota > Streptomyces)
The steps and any description are KEGG's general ones. This genome's genes are matched to them by orthology.
Only part of this genome's gene assignments is listed here.

Reactions:
* Pantetheine 4'-phosphate <=> Dephospho-CoA. ATP + Pantetheine 4'-phosphate <=> Diphosphate + Dephospho-CoA (R03035, EC 2.7.7.3). Catalysed by pantetheine-phosphate adenylyltransferase: coaD (LUW75_05115).
* Pantothenate => D-4'-Phosphopantothenate. ATP + Pantothenate <=> ADP + D-4'-Phosphopantothenate (R03018, EC 2.7.1.33). Catalysed by type I pantothenate kinase: coaA (LUW75_08545).
* Pyruvate => (S)-2-Acetolactate. (S)-2-Acetolactate + CO2 <=> 2 Pyruvate (R00226, EC 2.2.1.6). Catalysed by acetolactate synthase I/III small subunit: ilvN (LUW75_05355).
* Pantetheine => Pantetheine 4'-phosphate. ATP + Pantetheine <=> ADP + Pantetheine 4'-phosphate (R02971, EC 2.7.1.33). Catalysed by type I pantothenate kinase: coaA.
* N-((R)-Pantothenoyl)-L-cysteine => (R)-4'-Phosphopantothenoyl-L-cysteine. ATP + N-((R)-Pantothenoyl)-L-cysteine <=> ADP + (R)-4'-Phosphopantothenoyl-L-cysteine (R04391, EC 2.7.1.33). Catalysed by type I pantothenate kinase: coaA.

The pathway described above: Pantothenate and CoA biosynthesis - Streptomyces kordofanensis
KEGG pathway skor00770
Class: Metabolism > Metabolism of cofactors and vitamins
